One subsystem of EMBL GEMs Acidomonas methanolica NBRC 104435 MB58, a genome-scale metabolic model of Acidomonas methanolica NBRC 104435 MB58: 69 reactions and 6 genes.
The model file names no subsystems; reactions are grouped by the subsystem or pathway that their identifiers have in BiGG, VMH, KEGG or MetaCyc, so a group may be only a fragment of its pathway.

reaction | equation | compartment | EC | gene rule | PMID
D Glycerate 2 phosphate transport via diffusion extracellular to periplasm | D-Glycerate 2-phosphate [extracellular space] ⇌ D-Glycerate 2-phosphate [periplasm] | several | - | WP_042057915.1 | -
LalaDgluMdap (tripeptide) transport via diffusion (extracellular to periplasm) | L-alanine-D-glutamate-meso-2,6-diaminoheptanedioate [extracellular space] ⇌ L-alanine-D-glutamate-meso-2,6-diaminoheptanedioate [periplasm] | several | - | - | -
3 Phospho D glycerate transport via diffusion extracellular to periplasm | 3-Phospho-D-glycerate [extracellular space] ⇌ 3-Phospho-D-glycerate [periplasm] | several | - | WP_042057915.1 | -
Cisaconitat transport via diffusion extracellular to periplasm | Cis-Aconitate [extracellular space] ⇌ Cis-Aconitate [periplasm] | several | - | WP_042057915.1 | -
Acetate transport via diffusion (extracellular to periplasm) | Acetate [extracellular space] ⇌ Acetate [periplasm] | several | - | WP_042055464.1 or WP_042057016.1 | -
GlcNAc-anhMurNAc transport via diffusion (extracellular to periplasm) | N-Acetyl-D-glucosamine(anhydrous)N-Acetylmuramic acid [extracellular space] ⇌ N-Acetyl-D-glucosamine(anhydrous)N-Acetylmuramic acid [periplasm] | several | - | - | -
L-asparagine transport via diffusion (extracellular to periplasm) | L-Asparagine [extracellular space] ⇌ L-Asparagine [periplasm] | several | - | - | -
Arsenite transport via diffusion (extracellular to periplasm) | Arsenite [extracellular space] ⇌ Arsenite [periplasm] | several | - | - | -
Butyrate transport via diffusion (extracellular to periplasm) | Butyrate (n-C4:0) [extracellular space] ⇌ Butyrate (n-C4:0) [periplasm] | several | - | WP_042055464.1 or WP_042057016.1 | -
Calcium (Ca+2) transport via diffusion (extracellular to periplasm) | Calcium [extracellular space] ⇌ Calcium [periplasm] | several | 3.6.3.8 | WP_042055464.1 or WP_042057016.1 | -
Cadmium (Cd+2) transport via diffusion (extracellular to periplasm) | Cadmium [extracellular space] ⇌ Cadmium [periplasm] | several | - | WP_042055464.1 or WP_042057016.1 | -
Chloride (Cl-1) transport via diffusion (extracellular to periplasm) | Chloride [extracellular space] ⇌ Chloride [periplasm] | several | - | WP_042055464.1 or WP_042057016.1 | -
CO2 transport via diffusion (extracellular to periplasm) | CO2 [extracellular space] ⇌ CO2 [periplasm] | several | - | WP_042055464.1 or WP_042057016.1 | -
Cobalt (Co+2) transport via diffusion (extracellular to periplasm) | Co2+ [extracellular space] ⇌ Co2+ [periplasm] | several | - | WP_042055464.1 or WP_042057016.1 | -
Copper (Cu+2) transport via diffusion (extracellular to periplasm) | Cu2+ [extracellular space] ⇌ Cu2+ [periplasm] | several | - | WP_042055464.1 or WP_042057016.1 | -
Copper (Cu+1) transport via diffusion (extracellular to periplasm) | Cu+ [extracellular space] ⇌ Cu+ [periplasm] | several | - | WP_042055464.1 or WP_042057016.1 | -
D-arabinose transport via diffusion (extracellular to periplasm) | D Arabinose [extracellular space] ⇌ D Arabinose [periplasm] | several | - | WP_042057915.1 | -
Deoxyribose transport via diffusion extracellular to periplasm | Deoxyribose [extracellular space] ⇌ Deoxyribose [periplasm] | several | - | WP_042057915.1 | -
Ethanolamine transport via diffusion (extracellular) | Ethanolamine [extracellular space] ⇌ Ethanolamine [periplasm] | several | - | - | -
Ethanol transport via diffusion (extracellular to periplasm) | Ethanol [extracellular space] ⇌ Ethanol [periplasm] | several | - | WP_042055464.1 or WP_042057016.1 | -
Iron (II) transport via diffusion (extracellular to periplasm) | Fe2+ [extracellular space] ⇌ Fe2+ [periplasm] | several | - | WP_042055464.1 or WP_042057016.1 | -
Iron (III) transport via diffusion (extracellular to periplasm) | Fe3+ [extracellular space] ⇌ Fe3+ [periplasm] | several | - | WP_042055464.1 or WP_042057016.1 | -
Formamide transport via diffusion extracellular to periplasm | Formamide [extracellular space] ⇌ Formamide [periplasm] | several | - | WP_042057915.1 | -
Formate transport via diffusion (extracellular to periplasm) | Formate [extracellular space] ⇌ Formate [periplasm] | several | - | WP_042055464.1 or WP_042057016.1 | -
D-glucose 1-phosphate transport via diffusion | D-Glucose 1-phosphate [extracellular space] ⇌ D-Glucose 1-phosphate [periplasm] | several | - | - | -
Glycero-3-phospho-1-inositol transport via diffusion (extracellular to periplasm) | Sn-Glycero-3-phospho-1-inositol [extracellular space] ⇌ Sn-Glycero-3-phospho-1-inositol [periplasm] | several | - | - | -
D-galactose 1-phosphate transport via diffusion (extracellular to periplasm) | Alpha-D-Galactose 1-phosphate [extracellular space] ⇌ Alpha-D-Galactose 1-phosphate [periplasm] | several | - | - | -
D-galacturonate transport via diffusion (extracellular to periplasm) | D-Galacturonate [extracellular space] ⇌ D-Galacturonate [periplasm] | several | - | WP_042055464.1 or WP_042057016.1 | -
Glucose transport via diffusion (extracellular to periplasm) | D-Glucose [extracellular space] ⇌ D-Glucose [periplasm] | several | - | WP_042055134.1 or WP_081797402.1 | -
D-glucuronat transport via diffusion (extracellular to periplasm) | D-Glucuronate [extracellular space] ⇌ D-Glucuronate [periplasm] | several | - | WP_042055464.1 or WP_042057016.1 | -
Glyceraldehyde transport via diffusion (extracellular to periplasm) | D-Glyceraldehyde [extracellular space] ⇌ D-Glyceraldehyde [periplasm] | several | - | - | -
Glycerol transport via diffusion (extracellular to periplasm) | Glycerol [extracellular space] ⇌ Glycerol [periplasm] | several | - | WP_042055134.1 or WP_042055464.1 or WP_042057016.1 or WP_081797402.1 | -
H2O transport via diffusion (extracellular to periplasm) | H2O [extracellular space] ⇌ H2O [periplasm] | several | - | WP_042055464.1 or WP_042057016.1 or WP_042062054.1 (can also be spontaneous) | -
Hydrogen transport via diffusion (extracellular to periplasm) | H2 [extracellular space] ⇌ H2 [periplasm] | several | - | WP_042055464.1 or WP_042057016.1 | -
Mercury (Hg+2) transport via diffusion (extracellular to periplasm) | Hg2+ [extracellular space] ⇌ Hg2+ [periplasm] | several | - | - | -
Proton transport via diffusion (extracellular to periplasm) | H+ [extracellular space] ⇌ H+ [periplasm] | several | - | WP_042055464.1 or WP_042057016.1 | -
Hypoxanthine transport via diffusion (extracellular to periplasm) | Hypoxanthine [extracellular space] ⇌ Hypoxanthine [periplasm] | several | - | WP_042055464.1 or WP_042057016.1 | -
Citrate transport via diffusion extracellular to periplasm | Isocitrate [extracellular space] ⇌ Isocitrate [periplasm] | several | - | WP_042057915.1 | -
L-isoleucine transport via diffusion (extracellular to periplasm) | L-Isoleucine [extracellular space] ⇌ L-Isoleucine [periplasm] | several | - | WP_042055464.1 or WP_042057016.1 | -
Potassium transport via diffusion (extracellular to periplasm) | Potassium [extracellular space] ⇌ Potassium [periplasm] | several | - | WP_042055464.1 or WP_042057016.1 | -
L-leucine transport via diffusion (extracellular to periplasm) | L-Leucine [extracellular space] ⇌ L-Leucine [periplasm] | several | - | WP_042055464.1 or WP_042057016.1 | -
L-lysine transport via diffusion (extracellular to periplasm) | L-Lysine [extracellular space] ⇌ L-Lysine [periplasm] | several | - | WP_042055464.1 or WP_042057016.1 | -
Methanol transport via diffusion (extracellular to periplasm) | Methanol [extracellular space] ⇌ Methanol [periplasm] | several | - | WP_042055464.1 or WP_042057016.1 | -
Magnesium (Mg+2) transport via diffusion (extracellular to periplasm) | Magnesium [extracellular space] ⇌ Magnesium [periplasm] | several | - | WP_042055464.1 or WP_042057016.1 | -
Manganese (Mn+2) transport via diffusion (extracellular to periplasm) | Mn2+ [extracellular space] ⇌ Mn2+ [periplasm] | several | - | WP_042055464.1 or WP_042057016.1 | -
Molybdate transport via diffusion (extracellular to periplasm) | Molybdate [extracellular space] ⇌ Molybdate [periplasm] | several | - | WP_042055464.1 or WP_042057016.1 | -
Nitrious oxide transport via diffusion (extracellular to periplasm) | Nitrous oxide [extracellular space] ⇌ Nitrous oxide [periplasm] | several | - | - | -
Sodium transport via diffusion (extracellular to periplasm) | Sodium [extracellular space] ⇌ Sodium [periplasm] | several | - | WP_042055464.1 or WP_042057016.1 | -
Ammonia transport via diffusion (extracellular to periplasm) | Ammonium [extracellular space] ⇌ Ammonium [periplasm] | several | - | WP_042055464.1 or WP_042057016.1 (can also be spontaneous) | -
Nickel transport via diffusion (extracellular to periplasm) | Nickel [extracellular space] ⇌ Nickel [periplasm] | several | - | WP_042055464.1 or WP_042057016.1 | -
Nitrite transport via diffusion (extracellular to periplasm) | Nitrite [extracellular space] ⇌ Nitrite [periplasm] | several | - | WP_042055464.1 or WP_042057016.1 | -
Nitrate transport via diffusion (extracellular to periplasm) | Nitrate [extracellular space] ⇌ Nitrate [periplasm] | several | - | WP_042055464.1 or WP_042057016.1 | -
Oxaloacetate transport via diffusion extracellular to periplasm | Oxaloacetate [extracellular space] ⇌ Oxaloacetate [periplasm] | several | 5.3.2.2 | WP_042057915.1 | -
L-phenylalanine transport via diffusion (extracellular to periplasm) | L-Phenylalanine [extracellular space] ⇌ L-Phenylalanine [periplasm] | several | - | - | -
Phosphate transport via diffusion (extracellular to periplasm) | Phosphate [extracellular space] ⇌ Phosphate [periplasm] | several | - | WP_042055464.1 or WP_042057016.1 | -
Propionate transport via diffusion | Propionate (n-C3:0) [extracellular space] ⇌ Propionate (n-C3:0) [periplasm] | several | - | WP_042055464.1 or WP_042057016.1 | -
L-Prolinylglycine transport via diffusion (extracellular to periplasm) | L-Prolinylglycine [extracellular space] ⇌ L-Prolinylglycine [periplasm] | several | - | - | -
Putrescine transport via diffusion (extracellular to periplasm) | Putrescine [extracellular space] ⇌ Putrescine [periplasm] | several | - | - | -
Pyruvate transport via diffusion (extracellular to periplasm) | Pyruvate [extracellular space] ⇌ Pyruvate [periplasm] | several | - | WP_042055464.1 or WP_042057016.1 | -
Raffinose transport transport via diffusion extracellular to periplasm | Raffinose [extracellular space] ⇌ Raffinose [periplasm] | several | - | WP_042057915.1 | -
Sulfate transport via diffusion (extracellular to periplasm) | Sulfate [extracellular space] ⇌ Sulfate [periplasm] | several | - | WP_042055464.1 or WP_042057016.1 | -
Taurine transport via diffusion (extracellular to periplasm) | Taurine [extracellular space] ⇌ Taurine [periplasm] | several | - | WP_042055464.1 or WP_042057016.1 | -
Tetrathionate transport via diffusion extracellular to periplasm | Tetrathionate [extracellular space] ⇌ Tetrathionate [periplasm] | several | - | WP_042057915.1 | -
Trehalose transport via diffusion (extracellular to periplasm) | Trehalose [extracellular space] ⇌ Trehalose [periplasm] | several | - | - | -
Thiosulfate transport via diffusion (extracellular to periplasm) | Thiosulfate [extracellular space] ⇌ Thiosulfate [periplasm] | several | - | WP_042055464.1 or WP_042057016.1 | -
L-tyrosine transport via diffusion (extracellular to periplasm) | L-Tyrosine [extracellular space] ⇌ L-Tyrosine [periplasm] | several | - | - | -
Uracil transport via diffusion (extracellular to periplasm) | Uracil [extracellular space] ⇌ Uracil [periplasm] | several | - | - | -
L-valine transport via diffusion (extracellular to periplasm) | L-Valine [extracellular space] ⇌ L-Valine [periplasm] | several | - | WP_042055464.1 or WP_042057016.1 | -
Zinc (Zn+2) transport via diffusion (extracellular to periplasm) | Zinc [extracellular space] ⇌ Zinc [periplasm] | several | - | WP_042055464.1 or WP_042057016.1 | -

Subsystem: Transport, Outer Membrane Porin